Organism: Prunus yedoensis var. nudiflora. Proteins placed by automatic annotation (unreviewed entries).

Sub-pathway: CO(2) and NH(3) from urea (urease route)
Step 1 of 1: urease (EC 3.5.1.5). Genes: Pyn_20463 (A0A314XP12)
  urea + 2 H2O + H(+) = hydrogencarbonate + 2 NH4(+) [RHEA:20557]

Not placed at a step:
Other members. Genes: Pyn_33699 (A0A314XNM7)

Pathway: urea degradation (nitrogen metabolism) in Prunus yedoensis var. nudiflora.
